MapMan bin: Cell cycle organisation > mitosis and meiosis > sister chromatid separation > cohesin regulator complex
Species: Aquilegia oxysepala
Database: MapMan bin assignment (PLAZA 5.0)
Identifier: 13.3.4.1
Parent bin: Cell cycle organisation > mitosis and meiosis > sister chromatid separation
Child terms with annotated genes: Cell cycle organisation > mitosis and meiosis > sister chromatid separation > cohesin regulator complex > component SMC1/TTN8 (2); Cell cycle organisation > mitosis and meiosis > sister chromatid separation > cohesin regulator complex > component SMC3/TTN7 (2); Cell cycle organisation > mitosis and meiosis > sister chromatid separation > cohesin regulator complex > mitotic-specific Kleisin-type component SCC1 (4); Cell cycle organisation > mitosis and meiosis > sister chromatid separation > cohesin regulator complex > meiotic-specific Kleisin-type component SYN1 (2); Cell cycle organisation > mitosis and meiosis > sister chromatid separation > cohesin regulator complex > component SCC3 (1)

Cell cycle organisation > mitosis and meiosis > sister chromatid separation > cohesin regulator complex > component SMC1/TTN8 (2):
Aqoxy5G00225, Aqoxy5G00226

Cell cycle organisation > mitosis and meiosis > sister chromatid separation > cohesin regulator complex > component SMC3/TTN7 (2):
Aqoxy2G02431, Aqoxy7G01992

Cell cycle organisation > mitosis and meiosis > sister chromatid separation > cohesin regulator complex > mitotic-specific Kleisin-type component SCC1 (4):
Aqoxy1G00187, Aqoxy2G04168, Aqoxy3G00783, Aqoxy5G03473

Cell cycle organisation > mitosis and meiosis > sister chromatid separation > cohesin regulator complex > meiotic-specific Kleisin-type component SYN1 (2):
Aqoxy1G01634, Aqoxy5G04144

Cell cycle organisation > mitosis and meiosis > sister chromatid separation > cohesin regulator complex > component SCC3 (1):
Aqoxy2G03153
